Organism: Chenopodium quinoa. Proteins placed by automatic annotation (unreviewed entries).

Member: 15-cis-phytoene desaturase (EC 1.3.5.5). Genes: AUR62001382 (A0A803KQS6), AUR62025597 (A0A803M9M1), CqPDS1A (A0A810UXT1), CqPDS1B (A0A810V284)
  2 a plastoquinone + 15-cis-phytoene = 9,9',15-tri-cis-zeta-carotene + 2 a plastoquinol [RHEA:30287]
Member: prolycopene isomerase (EC 5.2.1.13). Genes: LOC110688863 (A0A803MWF9), LOC110739864 (A0A803N0E6)
  7,7',9,9'-tetra-cis-lycopene = all-trans-lycopene [RHEA:30971]

Pathway: lycopene biosynthesis (carotenoid biosynthesis) in Chenopodium quinoa.
